DTMP biosynthesis via salvage pathway in Shinella granuli

Class: Pyrimidine metabolism. Proteins placed by automatic annotation (unreviewed entries).

Sub-pathway: dTMP from thymine
Step 1 of 2: thymidine phosphorylase (EC 2.4.2.4); pyrimidine-nucleoside phosphorylase (EC 2.4.2.2). Genes: deoA (EV665_11468, A0A4R2CKQ0)
  thymidine + phosphate = 2-deoxy-alpha-D-ribose 1-phosphate + thymine [RHEA:16037]
